Clusters of the STRING functional association network
Organism: Blastocystis sp. ATCC 50177/Nand II

Nuclear pore inner ring, and Sec13/Seh1 family: AV274_6514, AV274_5853, AV274_2133, AV274_2166, AV274_1002
SUMOylation of SUMOylation proteins: AV274_6132, AV274_5198, AV274_4807, AV274_4472, AV274_4390
Importin-beta N-terminal domain, and Armadillo/beta-catenin-like repeat: AV274_5433, AV274_4795, AV274_4234, AV274_2824, AV274_1811
mRNA 3-end processing, and snRNA processing: AV274_6289, AV274_6356, AV274_5293, AV274_5308, AV274_4931, AV274_5594, AV274_5386, AV274_5227, AV274_4738, AV274_4337, AV274_2576, AV274_3002, AV274_2185, AV274_0579, AV274_1037, AV274_0020, AV274_0424, AV274_0036
mRNA 3-end processing: AV274_6356, AV274_5594, AV274_5227, AV274_4738, AV274_4337, AV274_3002, AV274_2185, AV274_0579, AV274_1037, AV274_0036
mRNA cleavage and polyadenylation specificity factor complex, and mRNA polyadenylation: AV274_5594, AV274_4337, AV274_2185, AV274_0579, AV274_0036
Poly(A) polymerase, central domain, and snRNA processing: AV274_6289, AV274_4931, AV274_5386, AV274_2576, AV274_0424
Mostly uncharacterized, incl. GPCR, family 2, extracellular hormone receptor domain, and Collagen: AV274_6440, AV274_6056, AV274_5657, AV274_6552, AV274_4978, AV274_5940, AV274_5927, AV274_4697, AV274_5395, AV274_4159, AV274_4179, AV274_4937, AV274_3828, AV274_4745, AV274_3663, AV274_4721, AV274_3574, AV274_4167, AV274_3231, AV274_3100, AV274_4083, AV274_3064, AV274_4013, AV274_3929, AV274_2912, AV274_2837, AV274_2714, AV274_2274, AV274_1773, AV274_1735, AV274_1668, AV274_2504, AV274_2004, AV274_1259, AV274_1004, AV274_2019, AV274_0736, AV274_1498, AV274_0829, AV274_0784, AV274_0648, AV274_0157, AV274_0292
Mixed, incl. GPCR, family 2, extracellular hormone receptor domain, and EGF domain, unclasssified subfamily: AV274_6440, AV274_6056, AV274_4978, AV274_5927, AV274_4697, AV274_5395, AV274_4179, AV274_3663, AV274_4721, AV274_3574, AV274_4167, AV274_3231, AV274_3100, AV274_4083, AV274_3064, AV274_4013, AV274_3929, AV274_2912, AV274_2837, AV274_2714, AV274_1773, AV274_1735, AV274_1668, AV274_1259, AV274_2019, AV274_0736, AV274_1498, AV274_0829, AV274_0784, AV274_0648, AV274_0157, AV274_0292
Mixed, incl. GPCR, family 2, extracellular hormone receptor domain, and EGF domain, unclasssified subfamily: AV274_6056, AV274_4978, AV274_5927, AV274_4697, AV274_5395, AV274_4179, AV274_3663, AV274_4721, AV274_4167, AV274_3231, AV274_3100, AV274_4083, AV274_3929, AV274_2912, AV274_2837, AV274_2714, AV274_1773, AV274_1735, AV274_1668, AV274_1259, AV274_2019, AV274_1498, AV274_0829, AV274_0784, AV274_0648, AV274_0157
Mixed, incl. Domain present in hormone receptors, and EGF domain, unclasssified subfamily: AV274_6056, AV274_4978, AV274_5927, AV274_4697, AV274_5395, AV274_4179, AV274_3663, AV274_4721, AV274_4167, AV274_3231, AV274_3100, AV274_2837, AV274_2714, AV274_1773, AV274_1735, AV274_1668, AV274_2019, AV274_0829, AV274_0784, AV274_0648
Mixed, incl. Sushi/SCR/CCP domain, and EGF domain, unclasssified subfamily: AV274_6056, AV274_4978, AV274_5927, AV274_4697, AV274_5395, AV274_4721, AV274_4167, AV274_3231, AV274_3100, AV274_2837, AV274_1773, AV274_1735, AV274_1668, AV274_2019, AV274_0648
Sushi/SCR/CCP domain, and EGF domain, unclasssified subfamily: AV274_5927, AV274_4697, AV274_4167, AV274_3231, AV274_1735, AV274_0648
Mixed, incl. Serine/threonine-protein kinase Atg1-like, and Laa1/Sip1/HEATR5: AV274_5395, AV274_4721, AV274_3100, AV274_1773, AV274_2019
Mixed, incl. Collagen, and Beta tubulin: AV274_5657, AV274_6552, AV274_5940, AV274_4159, AV274_4937, AV274_3828, AV274_4745, AV274_2274, AV274_2504, AV274_2004, AV274_1004
Mixed, incl. Beta tubulin, and Zinc finger C-x8-C-x5-C-x3-H type (and similar): AV274_6552, AV274_4745, AV274_2274, AV274_2504, AV274_2004
Mixed, incl. Reverse transcriptase domain, and ANK repeat: AV274_6577, AV274_5174, AV274_5990, AV274_4074, AV274_4979, AV274_4680, AV274_4743, AV274_4811, AV274_3276, AV274_2915, AV274_2089, AV274_1723, AV274_1308, AV274_0543, AV274_0066
Mixed, incl. Reverse transcriptase domain, and Laa1/Sip1/HEATR5: AV274_5174, AV274_5990, AV274_4074, AV274_4979, AV274_4743, AV274_4811, AV274_2915, AV274_1723, AV274_1308, AV274_0066
Reverse transcriptase/Diguanylate cyclase domain, and ANK repeat: AV274_5990, AV274_4811, AV274_2915, AV274_1308, AV274_0066
Mixed, incl. Laa1/Sip1/HEATR5, and Zinc finger, ZZ-type: AV274_5174, AV274_4074, AV274_4979, AV274_4743, AV274_1723
Mixed, incl. Ribosomal_L31e, and Ribosomal protein L44: AV274_6200, AV274_5905, AV274_6517, AV274_5858, AV274_5994, AV274_3677, AV274_4137, AV274_2875, AV274_1309, AV274_1565
Mixed, incl. AAA domain (dynein-related subfamily), and Reverse transcriptase domain: AV274_6577, AV274_4680, AV274_3276, AV274_2089, AV274_0543
Mixed, incl. EF-hand, calcium binding motif, and Dynein complex: AV274_6141, AV274_6363, AV274_4917, AV274_5325, AV274_5721, AV274_5519, AV274_4221, AV274_4098, AV274_3907, AV274_4755, AV274_4662, AV274_3458, AV274_3887, AV274_3541, AV274_3552, AV274_2439, AV274_2086, AV274_2091, AV274_2556, AV274_2103, AV274_2063, AV274_1380, AV274_1138, AV274_0783, AV274_0617
Mixed, incl. Dynein complex, and ANK repeat: AV274_6141, AV274_4917, AV274_5721, AV274_5519, AV274_4221, AV274_4098, AV274_3907, AV274_4755, AV274_4662, AV274_3887, AV274_3552, AV274_2439, AV274_2086, AV274_2091, AV274_2103, AV274_2063, AV274_1380, AV274_1138, AV274_0783, AV274_0617
Mixed, incl. Dynein complex, and Structural constituent of cytoskeleton: AV274_6141, AV274_5721, AV274_4098, AV274_3907, AV274_3887, AV274_3552, AV274_2439, AV274_2091, AV274_2063, AV274_1380, AV274_0783, AV274_0617
Dynein complex, and Tetratricopeptide repeat 2: AV274_6141, AV274_5721, AV274_3887, AV274_2091, AV274_0783
Mixed, incl. Ribosomal_L31e, and Ribosomal protein L44: AV274_6200, AV274_5905, AV274_5858, AV274_5994, AV274_1309
Microfilament motor activity, and Sterile alpha motif.: AV274_4917, AV274_4755, AV274_4662, AV274_2086, AV274_2103
Negative regulation of protein depolymerization, and Thioredoxin-like: AV274_5961, AV274_6616, AV274_4589, AV274_4112, AV274_3101
Mixed, incl. MAPK cascade, and Protein-tyrosine phosphatase-like: AV274_6545, AV274_6098, AV274_6576, AV274_5763, AV274_6475, AV274_6487, AV274_3213, AV274_5984, AV274_5144, AV274_4902, AV274_5886, AV274_5780, AV274_4717, AV274_4349, AV274_5205, AV274_5054, AV274_5061, AV274_4748, AV274_3723, AV274_4452, AV274_3417, AV274_4139, AV274_3860, AV274_3415, AV274_2493, AV274_3133, AV274_2329, AV274_2138, AV274_3075, AV274_1767, AV274_2502, AV274_1312, AV274_1202, AV274_2325, AV274_1874, AV274_2007, AV274_1737, AV274_0826, AV274_1639, AV274_0518, AV274_1586, AV274_0228, AV274_0732, AV274_0214, AV274_0146, AV274_0040, AV274_0371, AV274_0272, AOX
Mixed, incl. MAPK cascade, and Protein-tyrosine phosphatase-like: AV274_6545, AV274_6098, AV274_6576, AV274_6475, AV274_6487, AV274_3213, AV274_5984, AV274_5144, AV274_4902, AV274_5886, AV274_5780, AV274_4349, AV274_5205, AV274_5054, AV274_5061, AV274_4748, AV274_4452, AV274_3417, AV274_4139, AV274_3860, AV274_3415, AV274_2493, AV274_3133, AV274_2138, AV274_2502, AV274_1312, AV274_1202, AV274_2325, AV274_1874, AV274_2007, AV274_1737, AV274_0826, AV274_1639, AV274_0518, AV274_1586, AV274_0228, AV274_0732, AV274_0214, AV274_0146, AV274_0040, AV274_0272, AOX
Mixed, incl. Intrinsic Pathway for Apoptosis, and MAPK cascade: AV274_6545, AV274_6576, AV274_6475, AV274_3213, AV274_5144, AV274_4902, AV274_5780, AV274_4349, AV274_5205, AV274_5061, AV274_4748, AV274_4452, AV274_3417, AV274_3860, AV274_2493, AV274_2138, AV274_2502, AV274_1312, AV274_1874, AV274_2007, AV274_1737, AV274_0826, AV274_1639, AV274_0518, AV274_1586, AV274_0228, AV274_0146, AV274_0040, AV274_0272, AOX
Mixed, incl. MAPK cascade, and EF hand associated: AV274_6576, AV274_3213, AV274_4349, AV274_5205, AV274_5061, AV274_4452, AV274_3417, AV274_2502, AV274_1312, AV274_1874, AV274_1737, AV274_1639, AV274_0518, AV274_1586, AV274_0040, AV274_0272
Mixed, incl. Signal transduction by L1, and MAP kinase activity: AV274_6576, AV274_4349, AV274_5205, AV274_5061, AV274_3417, AV274_2502, AV274_1312, AV274_1874, AV274_1639, AV274_1586, AV274_0040
Mixed, incl. Signal transduction by L1, and MAP kinase activity: AV274_6576, AV274_5205, AV274_2502, AV274_1312, AV274_1874
Mixed, incl. Signal transduction by L1, and EF hand associated: AV274_4349, AV274_5061, AV274_3417, AV274_1586, AV274_0040
Mixed, incl. Intrinsic Pathway for Apoptosis, and LamG-like jellyroll fold: AV274_6545, AV274_6475, AV274_5144, AV274_4902, AV274_5780, AV274_3860, AV274_2138, AV274_2007, AV274_0826, AV274_0228, AV274_0146, AOX
Mixed, incl. Serine/threonine-protein kinase Atg1-like, and 14-3-3 domain: AV274_6545, AV274_4902, AV274_3860, AV274_2138, AV274_2007
Cell motility, and C2 domain of PTEN tumour-suppressor protein: AV274_6487, AV274_5054, AV274_3133, AV274_1202, AV274_0732
RHO GTPase cycle, and Cell-cell adhesion: AV274_5862, AV274_5685, AV274_4186, AV274_4121, AV274_4506, AV274_4162, AV274_4284, AV274_4194, AV274_3114, AV274_3797, AV274_2769, AV274_2697, AV274_3316, AV274_2514, AV274_1892, AV274_2190, AV274_0855, AV274_1596, AV274_0372, AV274_0090, AV274_0653, AV274_0215
